# Nucleotide metabolism > purines

Organism: Cenchrus purpureus
Source: MapMan bin assignment (PLAZA 5.0)

Nucleotide metabolism > purines > ribonucleotide (RN) anabolism (44):
- GWHGAORA048557
- GWHGAORA052287
- GWHGAORA026408
- GWHGAORA004190
- GWHGAORA040937
- GWHGAORA007854
- GWHGAORA038038
- GWHGAORA018282
- GWHGAORA054704
- GWHGAORA012723
- GWHGAORA019422
- GWHGAORA005250
- GWHGAORA055746
- GWHGAORA058056
- GWHGAORA005293
- GWHGAORA018299
- GWHGAORA022967
- GWHGAORA033998
- GWHGAORA010129
- GWHGAORA061688
- GWHGAORA005160
- GWHGAORA040007
- GWHGAORA045615
- GWHGAORA011564
- GWHGAORA007842
- GWHGAORA022994
- GWHGAORA019304
- GWHGAORA039136
- GWHGAORA048508
- GWHGAORA051338
- GWHGAORA007280
- GWHGAORA003088
- GWHGAORA047910
- GWHGAORA030755
- GWHGAORA015000
- GWHGAORA051205
- GWHGAORA005174
- GWHGAORA019388
- GWHGAORA027325
- GWHGAORA018283
- GWHGAORA051227
- GWHGAORA036147
- GWHGAORA047916
- GWHGAORA042476

Nucleotide metabolism > purines > GMP biosynthesis (16):
GWHGAORA050713 GWHGAORA002644 GWHGAORA039710 GWHGAORA005766 GWHGAORA005829 GWHGAORA005837 GWHGAORA050727 GWHGAORA005838 GWHGAORA049847 GWHGAORA004706 GWHGAORA009943 GWHGAORA050053 GWHGAORA037597 GWHGAORA019854 GWHGAORA005862 GWHGAORA004799

Nucleotide metabolism > purines > salvage pathway (15):
GWHGAORA039167 GWHGAORA062237 GWHGAORA004252 GWHGAORA014370 GWHGAORA022360 GWHGAORA022230 GWHGAORA022263 GWHGAORA024431 GWHGAORA024440 GWHGAORA059810 GWHGAORA004221 GWHGAORA024498 GWHGAORA034948 GWHGAORA059898 GWHGAORA024552

Nucleotide metabolism > purines > phosphotransfers (18):
- GWHGAORA002380
- GWHGAORA004986
- GWHGAORA013440
- GWHGAORA013856
- GWHGAORA014008
- GWHGAORA014049
- GWHGAORA020920
- GWHGAORA026100
- GWHGAORA027349
- GWHGAORA035244
- GWHGAORA035507
- GWHGAORA035610
- GWHGAORA035638
- GWHGAORA039921
- GWHGAORA054282
- GWHGAORA055777
- GWHGAORA063559
- GWHGAORA063575

Nucleotide metabolism > purines > catabolism (39):
GWHGAORA007025, GWHGAORA008766, GWHGAORA009085, GWHGAORA009086, GWHGAORA012349, GWHGAORA014442, GWHGAORA015627, GWHGAORA019806, GWHGAORA019810, GWHGAORA020370, GWHGAORA020389, GWHGAORA020660, GWHGAORA020725, GWHGAORA020740, GWHGAORA027759, GWHGAORA028053, GWHGAORA029183, GWHGAORA030818, GWHGAORA033190, GWHGAORA034836, GWHGAORA034846, GWHGAORA037302, GWHGAORA041773, GWHGAORA045545, GWHGAORA047184,
GWHGAORA047185, GWHGAORA047198, GWHGAORA047199, GWHGAORA047527, GWHGAORA048735, GWHGAORA048828, GWHGAORA050319, GWHGAORA053077, GWHGAORA056173, GWHGAORA057282, GWHGAORA061948, GWHGAORA061977, GWHGAORA063644, GWHGAORA063671

Nucleotide metabolism > purines > extracellular ATP (30):
- GWHGAORA011389
- GWHGAORA037912
- GWHGAORA011628
- GWHGAORA002944
- GWHGAORA002928
- GWHGAORA042412
- GWHGAORA037911
- GWHGAORA037914
- GWHGAORA056146
- GWHGAORA002922
- GWHGAORA037925
- GWHGAORA007469
- GWHGAORA049114
- GWHGAORA038667
- GWHGAORA036464
- GWHGAORA006669
- GWHGAORA002054
- GWHGAORA002094
- GWHGAORA049101
- GWHGAORA006671
- GWHGAORA049102
- GWHGAORA049103
- GWHGAORA003709
- GWHGAORA006670
- GWHGAORA048341
- GWHGAORA049099
- GWHGAORA049116
- GWHGAORA002930
- GWHGAORA037540
- GWHGAORA027712

Identifier: 6.1
Parent bin: Nucleotide metabolism
Child terms with annotated genes: Nucleotide metabolism > purines > ribonucleotide (RN) anabolism (44); Nucleotide metabolism > purines > GMP biosynthesis (16); Nucleotide metabolism > purines > salvage pathway (15); Nucleotide metabolism > purines > phosphotransfers (18); Nucleotide metabolism > purines > catabolism (39); Nucleotide metabolism > purines > extracellular ATP (30)
